Fatty acid degradation - Brucella abortus 2308
KEGG pathway bmf00071
Organism: Brucella abortus 2308 (Prokaryotes > Bacteria > Alphaproteobacteria > Brucella)
The steps and any description are KEGG's general ones. This genome's genes are matched to them by orthology.
Class: Metabolism > Lipid metabolism

beta-Oxidation (module M00087, partly present):
Step 1: Palmitoyl-CoA => trans-Hexadec-2-enoyl-CoA. Palmitoyl-CoA + FAD <=> trans-Hexadec-2-enoyl-CoA + FADH2 (R01279, EC 1.3.8.7). Catalysed by acyl-CoA dehydrogenase: BAB2_0439.
Step 2: trans-Hexadec-2-enoyl-CoA <=> (S)-3-Hydroxyhexadecanoyl-CoA. (S)-3-Hydroxyhexadecanoyl-CoA <=> trans-Hexadec-2-enoyl-CoA + H2O (R04738, EC 4.2.1.17). Catalysed by enoyl-CoA hydratase: BAB1_2185, BAB2_1046; 3-hydroxyacyl-CoA dehydrogenase / enoyl-CoA hydratase / 3-hydroxybutyryl-CoA epimerase: BAB2_0444.
Step 3: (S)-3-Hydroxyhexadecanoyl-CoA <=> 3-Oxopalmitoyl-CoA. (S)-3-Hydroxyhexadecanoyl-CoA + NAD+ <=> 3-Oxopalmitoyl-CoA + NADH + H+ (R04737, EC 1.1.1.35). Catalysed by 3-hydroxyacyl-CoA dehydrogenase / enoyl-CoA hydratase / 3-hydroxybutyryl-CoA epimerase: BAB2_0444.
Step 4: 3-Oxopalmitoyl-CoA <=> Tetradecanoyl-CoA + Acetyl-CoA. Reaction R03991. No gene is listed for this step.
Step 5: Tetradecanoyl-CoA => trans-Tetradec-2-enoyl-CoA. Tetradecanoyl-CoA + FAD <=> trans-Tetradec-2-enoyl-CoA + FADH2 (R03990, EC 1.3.8.7). Catalysed by acyl-CoA dehydrogenase: BAB2_0439.
Step 6: trans-Tetradec-2-enoyl-CoA <=> (S)-3-Hydroxytetradecanoyl-CoA. (S)-3-Hydroxytetradecanoyl-CoA <=> trans-Tetradec-2-enoyl-CoA + H2O (R04740, EC 4.2.1.17). Catalysed by enoyl-CoA hydratase: BAB1_2185, BAB2_1046; 3-hydroxyacyl-CoA dehydrogenase / enoyl-CoA hydratase / 3-hydroxybutyryl-CoA epimerase: BAB2_0444.
Step 7: (S)-3-Hydroxytetradecanoyl-CoA <=> 3-Oxotetradecanoyl-CoA. (S)-3-Hydroxytetradecanoyl-CoA + NAD+ <=> 3-Oxotetradecanoyl-CoA + NADH (R04739, EC 1.1.1.35). Catalysed by 3-hydroxyacyl-CoA dehydrogenase / enoyl-CoA hydratase / 3-hydroxybutyryl-CoA epimerase: BAB2_0444.
Step 8: 3-Oxotetradecanoyl-CoA <=> Lauroyl-CoA + Acetyl-CoA. Reaction R03858. No gene is listed for this step.
Step 9: Lauroyl-CoA => 2-trans-Dodecenoyl-CoA. Lauroyl-CoA + FAD <=> 2-trans-Dodecenoyl-CoA + FADH2 (R03857, EC 1.3.8.7). Catalysed by acyl-CoA dehydrogenase: BAB2_0439.
Step 10: 2-trans-Dodecenoyl-CoA <=> (S)-3-Hydroxydodecanoyl-CoA. (S)-3-Hydroxydodecanoyl-CoA <=> 2-trans-Dodecenoyl-CoA + H2O (R04170, EC 4.2.1.17). Catalysed by enoyl-CoA hydratase: BAB1_2185, BAB2_1046; 3-hydroxyacyl-CoA dehydrogenase / enoyl-CoA hydratase / 3-hydroxybutyryl-CoA epimerase: BAB2_0444.
Step 11: (S)-3-Hydroxydodecanoyl-CoA <=> 3-Oxododecanoyl-CoA. (S)-3-Hydroxydodecanoyl-CoA + NAD+ <=> 3-Oxododecanoyl-CoA + NADH + H+ (R04741, EC 1.1.1.35). Catalysed by 3-hydroxyacyl-CoA dehydrogenase / enoyl-CoA hydratase / 3-hydroxybutyryl-CoA epimerase: BAB2_0444.
Step 12: 3-Oxododecanoyl-CoA <=> Decanoyl-CoA + Acetyl-CoA. Reaction R04742. No gene is listed for this step.
Step 13: Decanoyl-CoA => trans-Dec-2-enoyl-CoA. Decanoyl-CoA + FAD <=> trans-Dec-2-enoyl-CoA + FADH2 (R04754, EC 1.3.8.7). Catalysed by acyl-CoA dehydrogenase: BAB2_0439.
Step 14: trans-Dec-2-enoyl-CoA <=> (S)-Hydroxydecanoyl-CoA. (S)-Hydroxydecanoyl-CoA <=> trans-Dec-2-enoyl-CoA + H2O (R04744, EC 4.2.1.17). Catalysed by enoyl-CoA hydratase: BAB1_2185, BAB2_1046; 3-hydroxyacyl-CoA dehydrogenase / enoyl-CoA hydratase / 3-hydroxybutyryl-CoA epimerase: BAB2_0444.
Step 15: (S)-Hydroxydecanoyl-CoA <=> 3-Oxodecanoyl-CoA. Reaction R04743. No gene is listed for this step.
Step 16: 3-Oxodecanoyl-CoA <=> Octanoyl-CoA + Acetyl-CoA. Reaction R03778. No gene is listed for this step.
Step 17: Octanoyl-CoA => trans-Oct-2-enoyl-CoA. Octanoyl-CoA + FAD <=> trans-Oct-2-enoyl-CoA + FADH2 (R03777, EC 1.3.8.7). Catalysed by acyl-CoA dehydrogenase: BAB2_0439.
Step 18: trans-Oct-2-enoyl-CoA <=> (S)-3-Hydroxyoctanoyl-CoA. (S)-3-Hydroxyoctanoyl-CoA <=> trans-Oct-2-enoyl-CoA + H2O (R04746, EC 4.2.1.17). Catalysed by enoyl-CoA hydratase: BAB1_2185, BAB2_1046; 3-hydroxyacyl-CoA dehydrogenase / enoyl-CoA hydratase / 3-hydroxybutyryl-CoA epimerase: BAB2_0444.
Step 19: (S)-3-Hydroxyoctanoyl-CoA <=> 3-Oxooctanoyl-CoA. (S)-3-Hydroxyoctanoyl-CoA + NAD+ <=> 3-Oxooctanoyl-CoA + NADH + H+ (R04745, EC 1.1.1.35). Catalysed by 3-hydroxyacyl-CoA dehydrogenase / enoyl-CoA hydratase / 3-hydroxybutyryl-CoA epimerase: BAB2_0444.
Step 20: 3-Oxooctanoyl-CoA <=> Hexanoyl-CoA + Acetyl-CoA. Reaction R04747. No gene is listed for this step.
Step 21: Hexanoyl-CoA => trans-Hex-2-enoyl-CoA. Hexanoyl-CoA + FAD <=> trans-Hex-2-enoyl-CoA + FADH2 (R04751, EC 1.3.8.1, 1.3.8.7). Catalysed by butyryl-CoA dehydrogenase: BAB2_0791; acyl-CoA dehydrogenase: BAB2_0439.
Step 22: trans-Hex-2-enoyl-CoA <=> (S)-Hydroxyhexanoyl-CoA. (S)-Hydroxyhexanoyl-CoA <=> trans-Hex-2-enoyl-CoA + H2O (R04749, EC 4.2.1.17). Catalysed by enoyl-CoA hydratase: BAB1_2185, BAB2_1046; 3-hydroxyacyl-CoA dehydrogenase / enoyl-CoA hydratase / 3-hydroxybutyryl-CoA epimerase: BAB2_0444.
Step 23: (S)-Hydroxyhexanoyl-CoA <=> 3-Oxohexanoyl-CoA. (S)-Hydroxyhexanoyl-CoA + NAD+ <=> 3-Oxohexanoyl-CoA + NADH + H+ (R04748, EC 1.1.1.35). Catalysed by 3-hydroxyacyl-CoA dehydrogenase / enoyl-CoA hydratase / 3-hydroxybutyryl-CoA epimerase: BAB2_0444.
Step 24: 3-Oxohexanoyl-CoA <=> Butanoyl-CoA + Acetyl-CoA. Acetyl-CoA + Butanoyl-CoA <=> CoA + 3-Oxohexanoyl-CoA (R01177, EC 2.3.1.9). Catalysed by acetyl-CoA C-acetyltransferase: phbA-2 (BAB2_0790), phbA-1 (BAB1_1783), BAB2_0443.
Step 25: Butanoyl-CoA => Crotonoyl-CoA. Butanoyl-CoA + FAD <=> FADH2 + Crotonoyl-CoA (R01175, EC 1.3.8.1, 1.3.8.7). Catalysed by butyryl-CoA dehydrogenase: BAB2_0791; acyl-CoA dehydrogenase: BAB2_0439.
Step 26: Crotonoyl-CoA <=> (S)-3-Hydroxybutanoyl-CoA. (S)-3-Hydroxybutanoyl-CoA <=> Crotonoyl-CoA + H2O (R03026, EC 4.2.1.17). Catalysed by enoyl-CoA hydratase: BAB1_2185, BAB2_1046; 3-hydroxyacyl-CoA dehydrogenase / enoyl-CoA hydratase / 3-hydroxybutyryl-CoA epimerase: BAB2_0444.
Step 27: (S)-3-Hydroxybutanoyl-CoA <=> Acetoacetyl-CoA. (S)-3-Hydroxybutanoyl-CoA + NAD+ <=> Acetoacetyl-CoA + NADH + H+ (R01975, EC 1.1.1.35). Catalysed by 3-hydroxyacyl-CoA dehydrogenase / enoyl-CoA hydratase / 3-hydroxybutyryl-CoA epimerase: BAB2_0444.
Step 28: Acetoacetyl-CoA <=> Acetyl-CoA. 2 Acetyl-CoA <=> CoA + Acetoacetyl-CoA (R00238, EC 2.3.1.9). Catalysed by acetyl-CoA C-acetyltransferase: phbA-2, phbA-1, BAB2_0443.

Further reactions:
- Hexadecanoic acid <=> Palmitoyl-CoA. ATP + Hexadecanoic acid + CoA <=> AMP + Palmitoyl-CoA + Diphosphate (R01280, EC 6.2.1.3). Catalysed by long-chain-fatty-acid---CoA ligase: fadD (BAB1_0320).
- (S)-3-Hydroxybutanoyl-CoA <=> (R)-3-Hydroxybutanoyl-CoA (R03276, EC 5.1.2.3). Catalysed by 3-hydroxyacyl-CoA dehydrogenase / enoyl-CoA hydratase / 3-hydroxybutyryl-CoA epimerase: BAB2_0444.
- Glutaryl-CoA => Crotonoyl-CoA. Glutaryl-CoA + FAD <=> FADH2 + Crotonoyl-CoA + CO2 (R02487, EC 1.3.8.6). Catalysed by glutaryl-CoA dehydrogenase: BAB1_1109.
- Primary alcohol <=> Aldehyde. Primary alcohol + NAD+ <=> Aldehyde + NADH + H+ (R00623, EC 1.1.1.1). Catalysed by alcohol dehydrogenase: BAB2_0506, BAB1_0871; S-(hydroxymethyl)glutathione dehydrogenase / alcohol dehydrogenase: BAB1_0128; alcohol dehydrogenase, propanol-preferring: BAB1_0204.
- Aldehyde <=> Fatty acid. Aldehyde + NAD+ + H2O <=> Fatty acid + NADH + H+ (R00631, EC 1.2.1.3). Catalysed by aldehyde dehydrogenase (NAD+): BAB2_0976, BAB2_0566.
- Oxidized rubredoxin => Reduced rubredoxin. 2 Reduced rubredoxin + NAD+ + H+ <=> 2 Oxidized rubredoxin + NADH (R02000, EC 1.18.1.3). Catalysed by 3-phenylpropionate/trans-cinnamate dioxygenase ferredoxin reductase component: BAB2_0511.

Modules complete in this genome:
- beta-Oxidation, acyl-CoA synthesis (M00086)
